Pathway: Pantothenate and CoA biosynthesis - Pontibacter korlensis
KEGG pathway pko00770
Organism: Pontibacter korlensis (Prokaryotes > Bacteria > Bacteroidota > Pontibacter)
Projected from a reference pathway through KEGG orthologs, so not all of it need apply to this organism.
Class: Metabolism > Metabolism of cofactors and vitamins

## Pantothenate biosynthesis, valine/L-aspartate => pantothenate (module M00119, complete in this genome)
1) L-Valine <=> 3-Methyl-2-oxobutanoic acid. L-Valine + 2-Oxoglutarate <=> 3-Methyl-2-oxobutanoic acid + L-Glutamate (R01214, EC 2.6.1.42). Catalysed by branched-chain amino acid aminotransferase: PKOR_10025, PKOR_13880, PKOR_13885.
2) 3-Methyl-2-oxobutanoic acid => 2-Dehydropantoate. 5,10-Methylenetetrahydrofolate + 3-Methyl-2-oxobutanoic acid + H2O <=> Tetrahydrofolate + 2-Dehydropantoate (R01226, EC 2.1.2.11). Catalysed by 3-methyl-2-oxobutanoate hydroxymethyltransferase: PKOR_03175, PKOR_03230, PKOR_09755.
3) 2-Dehydropantoate <=> (R)-Pantoate. (R)-Pantoate + NADP+ <=> 2-Dehydropantoate + NADPH + H+ (R02472, EC 1.1.1.169). Catalysed by 2-dehydropantoate 2-reductase: PKOR_17925.
4) New starting compound: L-Aspartate => beta-Alanine. L-Aspartate <=> beta-Alanine + CO2 (R00489, EC 4.1.1.11). Catalysed by aspartate 1-decarboxylase: PKOR_06670.
5) (R)-Pantoate + beta-Alanine => Pantothenate. ATP + (R)-Pantoate + beta-Alanine <=> AMP + Diphosphate + Pantothenate (R02473, EC 6.3.2.1). Catalysed by pantoate--beta-alanine ligase: PKOR_06665.

## Coenzyme A biosynthesis, pantothenate => CoA (module M00120, complete in this genome)
1) Pantothenate => D-4'-Phosphopantothenate. ATP + Pantothenate <=> ADP + D-4'-Phosphopantothenate (R03018, EC 2.7.1.33). Catalysed by type III pantothenate kinase: PKOR_06575.
2) D-4'-Phosphopantothenate => (R)-4'-Phosphopantothenoyl-L-cysteine. CTP + D-4'-Phosphopantothenate + L-Cysteine <=> CMP + Diphosphate + (R)-4'-Phosphopantothenoyl-L-cysteine (R04231, EC 6.3.2.5). Catalysed by phosphopantothenoylcysteine decarboxylase / phosphopantothenate---cysteine ligase: PKOR_02185.
3) (R)-4'-Phosphopantothenoyl-L-cysteine => Pantetheine 4'-phosphate. (R)-4'-Phosphopantothenoyl-L-cysteine <=> Pantetheine 4'-phosphate + CO2 (R03269, EC 4.1.1.36). Catalysed by phosphopantothenoylcysteine decarboxylase: PKOR_02190; phosphopantothenoylcysteine decarboxylase / phosphopantothenate---cysteine ligase: PKOR_02185.
4) Pantetheine 4'-phosphate <=> Dephospho-CoA. ATP + Pantetheine 4'-phosphate <=> Diphosphate + Dephospho-CoA (R03035, EC 2.7.7.3). Catalysed by pantetheine-phosphate adenylyltransferase: PKOR_17600.
5) Dephospho-CoA => CoA. ATP + Dephospho-CoA <=> ADP + CoA (R00130, EC 2.7.1.24). Catalysed by dephospho-CoA kinase: PKOR_06855.

## Further reactions
  3-Aminopropanal => beta-Alanine. 3-Aminopropanal + NAD+ + H2O <=> beta-Alanine + NADH + H+ (R00904, EC 1.2.1.3). Catalysed by aldehyde dehydrogenase (NAD+): PKOR_21585.
  CoA + Apo-[acyl-carrier protein] => Acyl-carrier protein + Adenosine 3',5'-bisphosphate. CoA + Apo-[acyl-carrier protein] <=> Adenosine 3',5'-bisphosphate + Acyl-carrier protein (R01625, EC 2.7.8.-). Catalysed by 4'-phosphopantetheinyl transferase: PKOR_09790.
  Acyl-carrier protein => Pantetheine 4'-phosphate + Apo-[acyl-carrier protein]. Acyl-carrier protein + H2O <=> Pantetheine 4'-phosphate + Apo-[acyl-carrier protein] (R01623, EC 3.1.4.14). Catalysed by acyl carrier protein phosphodiesterase: PKOR_18620.
  Pyruvate => (S)-2-Acetolactate. (S)-2-Acetolactate + CO2 <=> 2 Pyruvate (R00226, EC 2.2.1.6). Catalysed by acetolactate synthase I/II/III large subunit: PKOR_13895; acetolactate synthase I/III small subunit: PKOR_13900.
  (S)-2-Acetolactate => (R)-2,3-Dihydroxy-3-methylbutanoate. (R)-2,3-Dihydroxy-3-methylbutanoate + NADP+ <=> (S)-2-Acetolactate + NADPH + H+ (R04439, EC 1.1.1.86). Catalysed by ketol-acid reductoisomerase: PKOR_13905.
  Pantetheine => Pantetheine 4'-phosphate. ATP + Pantetheine <=> ADP + Pantetheine 4'-phosphate (R02971, EC 2.7.1.33). Catalysed by type III pantothenate kinase: PKOR_06575.
  N-((R)-Pantothenoyl)-L-cysteine => (R)-4'-Phosphopantothenoyl-L-cysteine. ATP + N-((R)-Pantothenoyl)-L-cysteine <=> ADP + (R)-4'-Phosphopantothenoyl-L-cysteine (R04391, EC 2.7.1.33). Catalysed by type III pantothenate kinase: PKOR_06575.

## Modules complete in this genome
  Pantothenate biosynthesis, valine/L-aspartate => pantothenate (M00119)
  Coenzyme A biosynthesis, pantothenate => CoA (M00120)
